Organism: Halobaculum gomorrense. Proteins placed by automatic annotation (unreviewed entries).

Member: coenzyme F420-0:L-glutamate ligase (EC 6.3.2.31); coenzyme F420-1:gamma-L-glutamate ligase (EC 6.3.2.34). Genes: cofE (SAMN05443636_0750, A0A1M5LRS3)
  oxidized coenzyme F420-0 + GTP + L-glutamate = oxidized coenzyme F420-1 + GDP + phosphate + H(+) [RHEA:30555]
  oxidized coenzyme F420-1 + GTP + L-glutamate = oxidized coenzyme F420-2 + GDP + phosphate + H(+) [RHEA:30523]
Member: 2-phospho-L-lactate guanylyltransferase (EC 2.7.7.68). Genes: cofC (SAMN05443636_1123, A0A1M5MT56)
  (2S)-2-phospholactate + GTP + H(+) = (2S)-lactyl-2-diphospho-5'-guanosine + diphosphate [RHEA:63424]
Member: 2-phospho-L-lactate transferase (EC 2.7.8.28). Genes: cofD (SAMN05443636_2365, A0A1M5S708)
  (2S)-lactyl-2-diphospho-5'-guanosine + 7,8-didemethyl-8-hydroxy-5-deazariboflavin = oxidized coenzyme F420-0 + GMP + H(+) [RHEA:63444]
Other members. Genes: SAMN05443636_0316 (A0A1M5JZM1)

Pathway: coenzyme F420 biosynthesis (cofactor biosynthesis) in Halobaculum gomorrense.
